A KEGG organism pathway
Organism: Leuconostoc citreum (Prokaryotes > Bacteria > Bacilli > Leuconostoc)
Derived from the reference map by orthology, which does not show that the pathway is active here.

Reactions:
- CDP-choline + (FucNAc4N)1 (GalNAc)2 (Glc)1 (Rib-ol)1 (P)1 (PP-Und)1 => (Cho)1 (FucNAc4N)1 (GalNAc)2 (Glc)1 (Rib-ol)1 (P)2 (PP-Und)1. CDP-choline + G13199 <=> CMP + G13200 (R12821, EC 2.7.8.-). Catalysed by lipopolysaccharide cholinephosphotransferase: licD (LCK_01203).
- di-trans,poly-cis-Undecaprenyl diphosphate => di-trans,poly-cis-Undecaprenyl phosphate. di-trans,poly-cis-Undecaprenyl diphosphate + H2O <=> di-trans,poly-cis-Undecaprenyl phosphate + Orthophosphate (R05627, EC 3.6.1.27). Catalysed by undecaprenyl-diphosphatase: bacA (LCK_01638).
- D-Alanine + (DAG)1 (Glc)2 (GlcNAc)1 (Gro)2 (*)1 (P)2 => (Ala)1 (DAG)1 (Glc)2 (GlcNAc)1 (Gro)2 (*)1 (P)2. ATP + D-Alanine + G13185 <=> AMP + Diphosphate + G13186 (R12812, EC 6.1.1.13). Catalysed by D-alanine--poly(phosphoribitol) ligase subunit 1: LCK_01239; membrane protein involved in D-alanine export: dltB (LCK_01238); D-alanine transfer protein: dltD (LCK_01236); D-alanine--poly(phosphoribitol) ligase subunit 2: dltC (LCK_01237).
- D-Alanine + (DAG)1 (Gal)2 (Glc)1 (Gro)2 (*)1 (P)2 => (Ala)1 (DAG)1 (Gal)2 (Glc)1 (Gro)2 (*)1 (P)2. ATP + D-Alanine + G13192 <=> AMP + Diphosphate + G13193 (R12904, EC 6.1.1.13). Catalysed by D-alanine--poly(phosphoribitol) ligase subunit 1: LCK_01239; membrane protein involved in D-alanine export: dltB; D-alanine transfer protein: dltD; D-alanine--poly(phosphoribitol) ligase subunit 2: dltC.
- CDP-glycerol + 4-O-[(2R)-1-Glycerophospho]-N-acetyl-beta-D-mannosaminyl-(1->4)-N-acetyl-alpha-D-glucosaminyl-diphospho-ditrans,octacis-undecaprenol => PolyGroP-WTA. n CDP-glycerol + 4-O-[(2R)-1-Glycerophospho]-N-acetyl-beta-D-mannosaminyl-(1->4)-N-acetyl-alpha-D-glucosaminyl-diphospho-ditrans,octacis-undecaprenol <=> n CMP + PolyGroP-WTA (R12861, EC 2.7.8.12). Catalysed by CDP-glycerol glycerophosphotransferase: tagZ (LCK_01329).
- PolyGroP-WTA + UDP-D-glucose => alpha-Glycosylated WTA. n UDP-D-glucose + PolyGroP-WTA <=> n UDP + alpha-Glycosylated WTA (R12862, EC 2.4.1.52). Catalysed by poly(glycerol-phosphate) alpha-glucosyltransferase: yohH (LCK_01447).
- D-Alanine + alpha-Glycosylated WTA => (Ala)1 (Glc)1 (GlcNAc)1 (Gro)2 (ManNAc)1 (*)1 (P)2 (PP-Und)1. ATP + D-Alanine + alpha-Glycosylated WTA <=> AMP + Diphosphate + G13180 (R12863, EC 6.1.1.13). Catalysed by D-alanine--poly(phosphoribitol) ligase subunit 1: LCK_01239; membrane protein involved in D-alanine export: dltB; D-alanine transfer protein: dltD; D-alanine--poly(phosphoribitol) ligase subunit 2: dltC.
- D-Alanine + beta-Glycosylated WTA => (Ala)1 (Glc)1 (GlcNAc)1 (Gro)1 (ManNAc)1 (Rib-ol)2 (*)1 (P)3 (PP-Und)1. ATP + D-Alanine + beta-Glycosylated WTA <=> AMP + Diphosphate + G13171 (R12867, EC 6.1.1.13). Catalysed by D-alanine--poly(phosphoribitol) ligase subunit 1: LCK_01239; membrane protein involved in D-alanine export: dltB; D-alanine transfer protein: dltD; D-alanine--poly(phosphoribitol) ligase subunit 2: dltC.
- D-Alanine + alpha-O-GlcNAcylated WTA => (Ala)1 (GlcNAc)2 (Gro)2 (ManNAc)1 (Rib-ol)1 (*)1 (P)3 (PP-Und)1. ATP + D-Alanine + alpha-O-GlcNAcylated WTA <=> AMP + Diphosphate + G13175 (R12871, EC 6.1.1.13). Catalysed by D-alanine--poly(phosphoribitol) ligase subunit 1: LCK_01239; membrane protein involved in D-alanine export: dltB; D-alanine transfer protein: dltD; D-alanine--poly(phosphoribitol) ligase subunit 2: dltC.
- D-Alanine + beta-O-GlcNAcylated WTA => (Ala)1 (GlcNAc)2 (Gro)2 (ManNAc)1 (Rib-ol)1 (*)1 (P)3 (PP-Und)1. ATP + D-Alanine + beta-O-GlcNAcylated WTA <=> AMP + Diphosphate + G13177 (R12873, EC 6.1.1.13). Catalysed by D-alanine--poly(phosphoribitol) ligase subunit 1: LCK_01239; membrane protein involved in D-alanine export: dltB; D-alanine transfer protein: dltD; D-alanine--poly(phosphoribitol) ligase subunit 2: dltC.
- D-Alanine + (GlcNAc)2 (Gro)2 (ManNAc)1 (Rib-ol)1 (*)1 (P)3 (PP-Und)1 => (Ala)1 (GlcNAc)2 (Gro)2 (ManNAc)1 (Rib-ol)1 (*)1 (P)3 (PP-Und)1. ATP + D-Alanine + G13178 <=> AMP + Diphosphate + G13179 (R12875, EC 6.1.1.13). Catalysed by D-alanine--poly(phosphoribitol) ligase subunit 1: LCK_01239; membrane protein involved in D-alanine export: dltB; D-alanine transfer protein: dltD; D-alanine--poly(phosphoribitol) ligase subunit 2: dltC.
- Phosphatidylglycerol + Glc2-DAG => GroP-Glc2DAG. Phosphatidylglycerol + Glc2-DAG <=> 1,2-Diacyl-sn-glycerol + GroP-Glc2DAG (R12900, EC 2.7.8.20). Catalysed by lipoteichoic acid synthase: LCK_00383, LCK_01687.
- Phosphatidylglycerol + GroP-Glc2DAG => Polyglycerolphosphate lipoteichoic acid. n Phosphatidylglycerol + GroP-Glc2DAG <=> n 1,2-Diacyl-sn-glycerol + Polyglycerolphosphate lipoteichoic acid (R12901). Catalysed by lipoteichoic acid synthase: LCK_00383, LCK_01687.
- UDP-D-glucose + 1,2-Diacyl-sn-glycerol => alpha-Glc-DAG. UDP-D-glucose + 1,2-Diacyl-sn-glycerol <=> UDP + alpha-Glc-DAG (R12902, EC 2.4.1.337). Catalysed by 1,2-diacylglycerol 3-alpha-glucosyltransferase: LCK_00379.
- Phosphatidylglycerol + GroP-Gal-Glc-DAG => Polyglycerolphosphate lipoteichoic acid. n Phosphatidylglycerol + GroP-Gal-Glc-DAG <=> n 1,2-Diacyl-sn-glycerol + Polyglycerolphosphate lipoteichoic acid (R12813). Catalysed by lipoteichoic acid synthase: LCK_00383, LCK_01687.

Other genes on the map:
- LCK_00202: Transcriptional regulator [K01005; EC 2.7.8.-]
- LCK_00235: Transcriptional regulator [K01005; EC 2.7.8.-]
- LCK_00760: Transcriptional regulator [K01005; EC 2.7.8.-]
- LCK_01170: Transcriptional regulator [K01005; EC 2.7.8.-]
- LCK_01613: Glycosyltransferase

The pathway described above: Teichoic acid biosynthesis - Leuconostoc citreum
KEGG pathway lci00552
Class: Metabolism > Glycan biosynthesis and metabolism
